# Ribosome - Metallosphaera javensis
KEGG pathway mjn03010
Organism: Metallosphaera javensis (Prokaryotes > Archaea > Thermoproteota > Metallosphaera)
Derived from the reference map by orthology, which does not show that the pathway is active here.
Class: Genetic Information Processing > Translation

[Genes]
- MjAS7_0451: 30S ribosomal protein S2 [K02967]
- MjAS7_0687: 30S ribosomal protein S3 [K02982]
- MjAS7_0458: 30S ribosomal protein S4 [K02986]
- MjAS7_0701: 30S ribosomal protein S5 [K02988]
- MjAS7_0627: 30S ribosomal protein S7 [K02992]
- MjAS7_0696: 30S ribosomal protein S8 [K02994]
- MjAS7_0453: 30S ribosomal protein S9 [K02996]
- MjAS7_0629: 30S ribosomal protein S10 [K02946]
- MjAS7_0457: 30S ribosomal protein S11 [K02948]
- MjAS7_0625: 30S ribosomal protein S12 [K02950]
- MjAS7_0459: 30S ribosomal protein S13 [K02952]
- MjAS7_0695: 30S ribosomal protein S14 [K02954]
- MjAS7_0539: 30S ribosomal protein S15 [K02956]
- MjAS7_0690: 30S ribosomal protein S17 [K02961]
- MjAS7_0685: 30S ribosomal protein S19 [K02965]
- MjAS7_0657: 30S ribosomal protein S3ae [K02984]
- MjAS7_0693: 30S ribosomal protein S4e [K02987]
- MjAS7_0536: 30S ribosomal protein S6e [K02991]
- MjAS7_0755: 30S ribosomal protein S8e [K02995]
- MjAS7_0554: 30S ribosomal protein S17e [K02962]
- MjAS7_2735: 30S ribosomal protein S19e [K02966]
- MjAS7_0514: 30S ribosomal protein S24e [K02974]
- MjAS7_0526: 30S ribosomal protein S25e [K02975]
- MjAS7_0222: 30S ribosomal protein S26e [K02976]
- MjAS7_2961: 30S ribosomal protein S27e [K02978]
- MjAS7_0515: 30S ribosomal protein S27 [K02977]
- MjAS7_0614: 30S ribosomal protein S28e [K02979]
- MjAS7_2848: 30S ribosomal protein S30e [K02983]
- MjAS7_2746: 50S ribosomal protein L1 [K02863]
- MjAS7_0684: 50S ribosomal protein L2 [K02886]
- MjAS7_0681: 50S ribosomal protein L3 [K02906]
- MjAS7_0694: 50S ribosomal protein L5 [K02931]
- MjAS7_0697: 50S ribosomal protein L6 [K02933]
- MjAS7_2747: 50S ribosomal protein L10 [K02864]
- MjAS7_2745: 50S ribosomal protein L11 [K02867]
- MjAS7_2748: 50S ribosomal protein P1 [K02869]
- MjAS7_0454: 50S ribosomal protein L13 [K02871]
- MjAS7_0691: 50S ribosomal protein L14 [K02874]
- MjAS7_0703: 50S ribosomal protein L15 [K02876]
- MjAS7_0700: 50S ribosomal protein L18 [K02881]
- MjAS7_0686: 50S ribosomal protein L22 [K02890]
- MjAS7_0683: 50S ribosomal protein L23 [K02892]
- MjAS7_0692: 50S ribosomal protein L24 [K02895]
- MjAS7_0688: 50S ribosomal protein L29 [K02904]
- MjAS7_0702: 50S ribosomal protein L30 [K02907]
- MjAS7_0682: 50S ribosomal protein L4 [K02930]
- MjAS7_0438: 50S ribosomal protein L7ae [K02936]
- MjAS7_0022: 50S ribosomal protein L16 [K02866]
- MjAS7_0643: 50S ribosomal protein L14e [K02875]
- MjAS7_0660: 50S ribosomal protein L15e [K02877]
- MjAS7_0455: 50S ribosomal protein L18e [K02883]
- MjAS7_0699: 50S ribosomal protein L19e [K02885]
- MjAS7_0651: 50S ribosomal protein L21e [K02889]
- MjAS7_0615: 50S ribosomal protein L24e [K02896]
- MjAS7_0623: 50S ribosomal protein L30e [K02908]
- MjAS7_2738: 50S ribosomal protein L31e [K02910]
- MjAS7_0698: 50S ribosomal protein L32e [K02912]
- MjAS7_0707: LSU ribosomal protein L34e [K02915]
- MjAS7_0544: 50S ribosomal protein L37e [K02922]
- MjAS7_0669: 50S ribosomal protein L37ae [K02921]
- MjAS7_2737: 50S ribosomal protein L39e [K02924]
- MjAS7_0789: 50S ribosomal protein L40e [K02927]
- MjAS7_2962: 50S ribosomal protein L44e [K02929]
- MjAS7_2740: 50S ribosomal protein LX [K02944]
- MjAS7_r0002: 23S ribosomal RNA [K01980]
